A KEGG organism pathway
Organism: Pseudonocardia broussonetiae (Prokaryotes > Bacteria > Actinomycetota > Pseudonocardia)
Derived from the reference map by orthology, which does not show that the pathway is active here.

Reaction sequence 1:
Step 1: Pyruvate + Thiamin diphosphate => 2-(alpha-Hydroxyethyl)thiamine diphosphate. Pyruvate + Thiamin diphosphate <=> 2-(alpha-Hydroxyethyl)thiamine diphosphate + CO2 (R00014, EC 1.2.4.1). Catalysed by pyruvate dehydrogenase E1 component: aceE (HOP40_17525), HOP40_31930.
Step 2: 2-(alpha-Hydroxyethyl)thiamine diphosphate + Enzyme N6-(lipoyl)lysine <=> [Dihydrolipoyllysine-residue acetyltransferase] S-acetyldihydrolipoyllysine + Thiamin diphosphate (R03270, EC 1.2.4.1). Catalysed by pyruvate dehydrogenase E1 component: aceE, HOP40_31930.
Step 3: [Dihydrolipoyllysine-residue acetyltransferase] S-acetyldihydrolipoyllysine => Acetyl-CoA + Enzyme N6-(dihydrolipoyl)lysine. Acetyl-CoA + Enzyme N6-(dihydrolipoyl)lysine <=> CoA + [Dihydrolipoyllysine-residue acetyltransferase] S-acetyldihydrolipoyllysine (R02569, EC 2.3.1.12). Catalysed by pyruvate dehydrogenase E2 component (dihydrolipoyllysine-residue acetyltransferase): sucB (HOP40_18835), sucB (HOP40_26745).
Alternative to steps 1-3: Pyruvate => Acetyl-CoA. Pyruvate + CoA + NAD+ <=> Acetyl-CoA + CO2 + NADH + H+ (R00209, EC 1.2.1.104). Catalysed by pyruvate dehydrogenase E1 component: aceE, HOP40_31930; dihydrolipoyl dehydrogenase: lpdA (HOP40_18840), lpdA (HOP40_26750); pyruvate dehydrogenase E2 component (dihydrolipoyllysine-residue acetyltransferase): sucB.
Step 4: Enzyme N6-(dihydrolipoyl)lysine <=> Enzyme N6-(lipoyl)lysine. Enzyme N6-(dihydrolipoyl)lysine + NAD+ <=> Enzyme N6-(lipoyl)lysine + NADH + H+ (R07618, EC 1.8.1.4). Catalysed by dihydrolipoyl dehydrogenase: lpdA.

Reaction sequence 2:
Step 1: Octanoyl-[acp] => [Lipoyl-carrier protein E2]-N6-octanoyl-L-lysine. Octanoyl-[acp] + Lipoyl-carrier protein E2 <=> [Lipoyl-carrier protein E2]-N6-octanoyl-L-lysine + Acyl-carrier protein (R12427, EC 2.3.1.181). Catalysed by lipoyl(octanoyl) transferase: lipB (HOP40_18815).
Step 2: [Lipoyl-carrier protein E2]-N6-octanoyl-L-lysine => Enzyme N6-(dihydrolipoyl)lysine. [Lipoyl-carrier protein E2]-N6-octanoyl-L-lysine + [Fe-S] cluster scaffold protein carrying a [4Fe-4S]2+ cluster + 2 S-Adenosyl-L-methionine + 2 Reduced [2Fe-2S] ferredoxin + 8 H+ <=> Enzyme N6-(dihydrolipoyl)lysine + [Fe-S] cluster scaffold protein + 2 Hydrogen sulfide + 4 Fe2+ + 2 L-Methionine + 2 5'-Deoxyadenosine + 2 Oxidized [2Fe-2S] ferredoxin (R12423, EC 2.8.1.8). Catalysed by lipoyl synthase: lipA (HOP40_18800).
Step 3: From the substrate of step 1: Octanoyl-[acp] => [Glycine cleavage system H]-N6-octanoyl-L-lysine. Octanoyl-[acp] + Glycine cleavage system H <=> [Glycine cleavage system H]-N6-octanoyl-L-lysine + Acyl-carrier protein (R12428, EC 2.3.1.181). Catalysed by lipoyl(octanoyl) transferase: lipB.
Step 4: [Glycine cleavage system H]-N6-octanoyl-L-lysine => Dihydrolipoylprotein. [Glycine cleavage system H]-N6-octanoyl-L-lysine + [Fe-S] cluster scaffold protein carrying a [4Fe-4S]2+ cluster + 2 S-Adenosyl-L-methionine + 2 Reduced [2Fe-2S] ferredoxin + 8 H+ <=> Dihydrolipoylprotein + [Fe-S] cluster scaffold protein + 2 Hydrogen sulfide + 4 Fe2+ + 2 L-Methionine + 2 5'-Deoxyadenosine + 2 Oxidized [2Fe-2S] ferredoxin (R12424, EC 2.8.1.8). Catalysed by lipoyl synthase: lipA.

Reaction sequence 3:
Step 1: Glycine + Lipoylprotein <=> [Protein]-S8-aminomethyldihydrolipoyllysine + CO2 (R03425, EC 1.4.4.2). Catalysed by glycine cleavage system P protein (glycine dehydrogenase): gcvP (HOP40_25335).
Step 2: [Protein]-S8-aminomethyldihydrolipoyllysine + Tetrahydrofolate <=> Dihydrolipoylprotein + 5,10-Methylenetetrahydrofolate + Ammonia (R04125, EC 2.1.2.10). Catalysed by glycine cleavage system T protein (aminomethyltransferase): gcvT (HOP40_18855).
Step 3: Dihydrolipoylprotein <=> Lipoylprotein. Dihydrolipoylprotein + NAD+ <=> Lipoylprotein + NADH + H+ (R03815, EC 1.8.1.4). Catalysed by dihydrolipoyl dehydrogenase: lpdA.
Step 4: From the substrate of step 2: Glycine + Tetrahydrofolate => Ammonia + 5,10-Methylenetetrahydrofolate. Glycine + Tetrahydrofolate + NAD+ <=> 5,10-Methylenetetrahydrofolate + Ammonia + CO2 + NADH + H+ (R01221, EC 1.4.1.27). Catalysed by glycine cleavage system P protein (glycine dehydrogenase): gcvP; dihydrolipoyl dehydrogenase: lpdA; glycine cleavage system T protein (aminomethyltransferase): gcvT; glycine cleavage system H protein: gcvH (HOP40_25360).

Further reactions:
Links Enzyme N6-(dihydrolipoyl)lysine + 2-Methylpropanoyl-CoA and [Dihydrolipoyllysine-residue (2-methylpropanoyl)transferase] S-(2-methylpropanoyl)dihydrolipoyllysine. 2-Methylpropanoyl-CoA + Enzyme N6-(dihydrolipoyl)lysine <=> CoA + [Dihydrolipoyllysine-residue (2-methylpropanoyl)transferase] S-(2-methylpropanoyl)dihydrolipoyllysine (R02662, EC 2.3.1.168). Catalysed by 2-oxoisovalerate dehydrogenase E2 component (dihydrolipoyl transacylase): HOP40_09310.
Links Enzyme N6-(dihydrolipoyl)lysine + (S)-2-Methylbutanoyl-CoA and [Dihydrolipoyllysine-residue (2-methylpropanoyl)transferase] S-(2-methylbutanoyl)dihydrolipoyllysine. (S)-2-Methylbutanoyl-CoA + Enzyme N6-(dihydrolipoyl)lysine <=> CoA + [Dihydrolipoyllysine-residue (2-methylpropanoyl)transferase] S-(2-methylbutanoyl)dihydrolipoyllysine (R03174, EC 2.3.1.168). Catalysed by 2-oxoisovalerate dehydrogenase E2 component (dihydrolipoyl transacylase): HOP40_09310.
Links Enzyme N6-(dihydrolipoyl)lysine + 3-Methylbutanoyl-CoA and [Dihydrolipoyllysine-residue (2-methylpropanoyl)transferase] S-(3-methylbutanoyl)dihydrolipoyllysine. 3-Methylbutanoyl-CoA + Enzyme N6-(dihydrolipoyl)lysine <=> CoA + [Dihydrolipoyllysine-residue (2-methylpropanoyl)transferase] S-(3-methylbutanoyl)dihydrolipoyllysine (R04097, EC 2.3.1.168). Catalysed by 2-oxoisovalerate dehydrogenase E2 component (dihydrolipoyl transacylase): HOP40_09310.
2-Oxoglutarate + Thiamin diphosphate => 3-Carboxy-1-hydroxypropyl-ThPP. 2-Oxoglutarate + Thiamin diphosphate <=> 3-Carboxy-1-hydroxypropyl-ThPP + CO2 (R00621, EC 1.2.4.2). Catalysed by multifunctional 2-oxoglutarate metabolism enzyme: HOP40_13930.
3-Carboxy-1-hydroxypropyl-ThPP + Enzyme N6-(lipoyl)lysine <=> [Dihydrolipoyllysine-residue succinyltransferase] S-succinyldihydrolipoyllysine + Thiamin diphosphate (R03316, EC 1.2.4.2). Catalysed by multifunctional 2-oxoglutarate metabolism enzyme: HOP40_13930.
Links Thiamin diphosphate + 3-Methyl-2-oxobutanoic acid and 2-Methyl-1-hydroxypropyl-ThPP. 3-Methyl-2-oxobutanoic acid + Thiamin diphosphate <=> 2-Methyl-1-hydroxypropyl-ThPP + CO2 (R07599, EC 1.2.4.4). Catalysed by 2-oxoisovalerate dehydrogenase E1 component subunit alpha: HOP40_09320; 2-oxoisovalerate dehydrogenase E1 component subunit beta: HOP40_09315.
Links 2-Methyl-1-hydroxypropyl-ThPP + Enzyme N6-(lipoyl)lysine and Thiamin diphosphate + [Dihydrolipoyllysine-residue (2-methylpropanoyl)transferase] S-(2-methylpropanoyl)dihydrolipoyllysine. 2-Methyl-1-hydroxypropyl-ThPP + Enzyme N6-(lipoyl)lysine <=> [Dihydrolipoyllysine-residue (2-methylpropanoyl)transferase] S-(2-methylpropanoyl)dihydrolipoyllysine + Thiamin diphosphate (R07600, EC 1.2.4.4). Catalysed by 2-oxoisovalerate dehydrogenase E1 component subunit alpha: HOP40_09320; 2-oxoisovalerate dehydrogenase E1 component subunit beta: HOP40_09315.
Links Thiamin diphosphate + 4-Methyl-2-oxopentanoate and 3-Methyl-1-hydroxybutyl-ThPP. 4-Methyl-2-oxopentanoate + Thiamin diphosphate <=> 3-Methyl-1-hydroxybutyl-ThPP + CO2 (R07601, EC 1.2.4.4). Catalysed by 2-oxoisovalerate dehydrogenase E1 component subunit alpha: HOP40_09320; 2-oxoisovalerate dehydrogenase E1 component subunit beta: HOP40_09315.
Links 3-Methyl-1-hydroxybutyl-ThPP + Enzyme N6-(lipoyl)lysine and Thiamin diphosphate + [Dihydrolipoyllysine-residue (2-methylpropanoyl)transferase] S-(3-methylbutanoyl)dihydrolipoyllysine. 3-Methyl-1-hydroxybutyl-ThPP + Enzyme N6-(lipoyl)lysine <=> [Dihydrolipoyllysine-residue (2-methylpropanoyl)transferase] S-(3-methylbutanoyl)dihydrolipoyllysine + Thiamin diphosphate (R07602, EC 1.2.4.4). Catalysed by 2-oxoisovalerate dehydrogenase E1 component subunit alpha: HOP40_09320; 2-oxoisovalerate dehydrogenase E1 component subunit beta: HOP40_09315.
Links Thiamin diphosphate + (S)-3-Methyl-2-oxopentanoic acid and 2-Methyl-1-hydroxybutyl-ThPP. (S)-3-Methyl-2-oxopentanoic acid + Thiamin diphosphate <=> 2-Methyl-1-hydroxybutyl-ThPP + CO2 (R07603, EC 1.2.4.4). Catalysed by 2-oxoisovalerate dehydrogenase E1 component subunit alpha: HOP40_09320; 2-oxoisovalerate dehydrogenase E1 component subunit beta: HOP40_09315.
Links 2-Methyl-1-hydroxybutyl-ThPP + Enzyme N6-(lipoyl)lysine and Thiamin diphosphate + [Dihydrolipoyllysine-residue (2-methylpropanoyl)transferase] S-(2-methylbutanoyl)dihydrolipoyllysine. 2-Methyl-1-hydroxybutyl-ThPP + Enzyme N6-(lipoyl)lysine <=> [Dihydrolipoyllysine-residue (2-methylpropanoyl)transferase] S-(2-methylbutanoyl)dihydrolipoyllysine + Thiamin diphosphate (R07604, EC 1.2.4.4). Catalysed by 2-oxoisovalerate dehydrogenase E1 component subunit alpha: HOP40_09320; 2-oxoisovalerate dehydrogenase E1 component subunit beta: HOP40_09315.
[Dihydrolipoyllysine-residue succinyltransferase] S-succinyldihydrolipoyllysine => Succinyl-CoA + Enzyme N6-(dihydrolipoyl)lysine. Succinyl-CoA + Enzyme N6-(dihydrolipoyl)lysine <=> CoA + [Dihydrolipoyllysine-residue succinyltransferase] S-succinyldihydrolipoyllysine (R02570, EC 2.3.1.61). Catalysed by multifunctional 2-oxoglutarate metabolism enzyme: HOP40_13930.

The pathway described above: Lipoic acid metabolism - Pseudonocardia broussonetiae
KEGG pathway pbro00785
Class: Metabolism > Metabolism of cofactors and vitamins

Modules complete in this genome:
Glycine cleavage system (M00621)
Pyruvate oxidation, pyruvate => acetyl-CoA (M00307)
Lipoic acid biosynthesis, plants and bacteria, octanoyl-ACP => dihydrolipoyl-E2/H (M00881)
